Escherichia coli T28R

Carbohydrate-active enzymes of this genome, by CAZy family (locus or protein name [GenBank protein]).
Taxonomy ID: 562
Lineage: cellular organisms; Bacteria; Pseudomonadati; Pseudomonadota; Gammaproteobacteria; Enterobacterales; Enterobacteriaceae; Escherichia
Glycoside Hydrolases (GH) in 45 proteins; GlycosylTransferases (GT) in 39 proteins; Carbohydrate Esterases (CE) in 4 proteins; Carbohydrate-Binding Modules (CBM) in 9 proteins

GH1
  G7B60_04770 (AscB) [QIN73503.1]
  G7B60_03860 (BglA) [QIN73335.1]
  G7B60_22095 (BglB) [QIN76543.1]
GH2
  G7B60_03100 (EbgA) [QIN73196.1]
  G7B60_10850 (UidA) [QIN74598.1]
  G7B60_17095 (LacZ) [QIN75693.1]
GH3
  G7B60_13220 (NagZ) [QIN74992.1]
  G7B60_08020 (BglX) [QIN74101.1]
GH4
  G7B60_09990 (CelF) [QIN74443.1]
  G7B60_20125 (MelA) [QIN76214.1]
GH8
  G7B60_00885 (BcsZ) [QIN72775.1]
GH13
  G7B60_00670 (MalS) [QIN72735.1]
  G7B60_08940 (AmyA) [QIN74253.1]
  G7B60_19465 (TreC) [QIN76098.1]
GH23
  G7B60_03555 (MltC) [QIN73280.1]
  G7B60_05595 (MltF) [QIN73650.1]
  G7B60_18820 (SltY) [QIN75992.1]
  G7B60_12885 (EmtA) [QIN74930.1]
GH23+CBM50+CBM50
  G7B60_17730 (MltD) [QIN75797.1]
GH24
  G7B60_05170 [QIN73574.1]
  G7B60_15035 (fragment) [QIN75328.1]
GH25
  G7B60_08185 [QIN74130.1]
GH31
  G7B60_00265 (YicI) [QIN72662.1]
  G7B60_21315 (YihQ) [QIN76414.1]
GH37
  G7B60_00945 (TreF) [QIN72787.1]
  G7B60_12865 [QIN74926.1]
GH38
  G7B60_15330 (MngB) [QIN75376.1]
GH63
  G7B60_03080 (YgjK) [QIN73192.1]
GH73
  G7B60_13345 (FlgJ) [QIN75017.1]
GH77
  G7B60_01465 (MalQ) [QIN72887.1]
GH102
  G7B60_04255 (MltA) [QIN73404.1]
GH103
  G7B60_04845 (MltB) [QIN73516.1]
GH104
  G7B60_06775 [QIN73871.1]
GH186
  G7B60_13500 (MdoG) [QIN75047.1]
  G7B60_11825 (OpgD) [QIN74749.1]
GHnc
  G7B60_00675 [QIN72736.1]
  G7B60_22750 [QIN76941.1]
  G7B60_24420 [QIN77136.1]
  G7B60_23970 [QIN77052.1]
  G7B60_24335 [QIN77121.1]
  G7B60_13270 (YceG) [QIN75002.1]
GT1
  G7B60_23340 (IroB) [QIN76952.1]
GT2
  G7B60_00455 (WaaH) [QIN72699.1]
  G7B60_00875 (BcsA) [QIN72773.1]
  G7B60_08380 (WcaA) [QIN74164.1]
  G7B60_11620 (BcsA) [QIN74719.1]
  G7B60_07395 (ArnC) [QIN73988.1]
  G7B60_08400 (WcaE) [QIN74168.1]
  G7B60_13495 (MdoH) [QIN75046.1]
  G7B60_17015 [QIN75678.1]
  G7B60_08540 [QIN74193.1]
GT4
  G7B60_00415 [QIN72691.1]
  G7B60_00390 [QIN72686.1]
  G7B60_08515 [QIN74189.1]
  G7B60_08455 (WcaL) [QIN74178.1]
  G7B60_08425 (WcaI) [QIN74172.1]
GT5
  G7B60_01400 (GlgA) [QIN72876.1]
GT8
  G7B60_00400 (WaaO) [QIN72688.1]
  G7B60_00410 [QIN72690.1]
GT9
  G7B60_00430 (RfaF) [QIN72694.1]
  G7B60_00385 (RfaQ) [QIN72685.1]
  G7B60_00425 (RfaC) [QIN72693.1]
GT19
  G7B60_17880 (LpxB) [QIN75820.1]
GT20
  G7B60_09150 (OtsA) [QIN74286.1]
GT26
  G7B60_21735 (RffM) [QIN76481.1]
GT28
  G7B60_18325 (MurG) [QIN75905.1]
GT30
  G7B60_00380 (WaaA) [QIN72684.1]
GT35
  G7B60_01405 (GlgP) [QIN72877.1]
  G7B60_01460 (MalP) [QIN72886.1]
GT51
  G7B60_05790 (PbpC) [QIN73689.1]
  G7B60_01565 (MrcA) [QIN72907.1]
  G7B60_02495 (MtgA) [QIN73082.1]
  G7B60_18040 (MrcB) [QIN75851.1]
GT56
  G7B60_21745 (RffT) [QIN76483.1]
GT83
  G7B60_07380 (ArnT) [QIN73985.1]
GT119
  G7B60_18330 (FtsW) [QIN75906.1]
  G7B60_15805 (MrdB) [QIN75456.1]
GT120
  G7B60_21740 (WzyE) [QIN76482.1]
GT121
  G7B60_00420 (RfaL) [QIN72692.1]
GTnc
  G7B60_08390 (WcaC) [QIN74166.1]
CE8
  G7B60_15120 [QIN75343.1]
CE9
  G7B60_15610 (NagA) [QIN75425.1]
CE11
  G7B60_18295 (LpxC) [QIN75899.1]
CEnc
  G7B60_09995 (ChbG) [QIN74444.1]
CBM5+CBM5+CBM5+CBM5+CBM5+GH18
  G7B60_01855 (ChiA) [QIN72964.1]
CBM34+GH13
  G7B60_16815 (MalZ) [QIN75643.1]
CBM48+GH13
  G7B60_01385 (GlgB) [QIN72873.1]
  G7B60_01390 (GlgX) [QIN72874.1]
CBM50
  G7B60_04635 (NlpD) [QIN73478.1]
  G7B60_04045 [QIN73371.1]
  G7B60_05025 (KbP) [QIN73547.1]
  G7B60_09355 (MepM) [QIN74322.1]